Organism: Mus musculus (translated from human by orthology)
Modification: phosphorylation
Evidence: text mining, prediction, high-throughput screens or automatic expansion of pathway diagrams; not curated as such by hand; the effect may be indirect

Proteins and sites reported downstream:
- Src: Tyr418 [REACH; PMID 24339867]; Tyr424 [REACH; PMID 24339867]

Upstream protein: Dpysl3
Protein name: Dihydropyrimidinase-related protein 3